Pathway: Exopolysaccharide biosynthesis - Xanthomonas euroxanthea
KEGG pathway xeu00543
Organism: Xanthomonas euroxanthea (Prokaryotes > Bacteria > other Gammaproteobacteria > Xanthomonas)
Derived from the reference map by orthology, which does not show that the pathway is active here.
Only part of this genome's gene assignments is listed here.
Class: Metabolism > Glycan biosynthesis and metabolism

## Genes
pgaC (XSP_001913): poly-beta-1,6-N-acetyl-D-glucosamine synthase [K11936; EC 2.4.1.-]
pgaD (XSP_001912): biofilm PGA synthesis protein PgaD [K11937]
XSP_002564: acyltransferase family protein [K13663; EC 2.3.1.-]
